EMBL GEMs Polaribacter haliotis RA4 7: Purine and Pyrimidine Biosynthesis
Organism: Polaribacter haliotis RA4 7
22 reactions and 20 genes.
The model file names no subsystems; reactions are grouped by the subsystem or pathway that their identifiers have in BiGG, VMH, KEGG or MetaCyc, so a group may be only a fragment of its pathway.

- L-Aspartate + GTP + IMP → N6-(1,2-Dicarboxyethyl)-AMP + GDP + 2 H+ + Phosphate in the cytosol. Adenylosuccinate synthase (EC 6.3.4.4), encoded by WP_088353552.1.
- N6-(1,2-Dicarboxyethyl)-AMP ⇌ AMP + Fumarate in the cytosol. Adenylsuccinate lyase (EC 4.3.2.2), encoded by WP_088353672.1.
- (S)-2-[5-Amino-1-(5-phospho-D-ribosyl)imidazole-4-carboxamido]succinate ⇌ 5-Amino-1-(5-Phospho-D-ribosyl)imidazole-4-carboxamide + Fumarate in the cytosol. Adenylosuccinate lyase (EC 4.3.2.2), encoded by WP_088353672.1.
- 10-Formyltetrahydrofolate + 5-Amino-1-(5-Phospho-D-ribosyl)imidazole-4-carboxamide ⇌ 5-Formamido-1-(5-phospho-D-ribosyl)imidazole-4-carboxamide + 5,6,7,8-Tetrahydrofolate in the cytosol. Phosphoribosylaminoimidazolecarboxamide formyltransferase (EC 2.1.2.3), encoded by WP_088354873.1.
- H2O + IMP ⇌ 5-Formamido-1-(5-phospho-D-ribosyl)imidazole-4-carboxamide in the cytosol. IMP cyclohydrolase (EC 3.5.4.10), encoded by WP_088354873.1.
- 10-Formyltetrahydrofolate + N1-(5-Phospho-D-ribosyl)glycinamide ⇌ N2-Formyl-N1-(5-phospho-D-ribosyl)glycinamide + H+ + 5,6,7,8-Tetrahydrofolate in the cytosol. Phosphoribosylglycinamide formyltransferase (EC 2.1.2.2), encoded by WP_088352591.1.
- ATP + N2-Formyl-N1-(5-phospho-D-ribosyl)glycinamide + L-Glutamine + H2O → ADP + 2-(Formamido)-N1-(5-phospho-D-ribosyl)acetamidine + L-Glutamate + H+ + Phosphate in the cytosol. Phosphoribosylformylglycinamidine synthase (EC 6.3.5.3), encoded by WP_088355020.1.
- ATP + 2-(Formamido)-N1-(5-phospho-D-ribosyl)acetamidine → ADP + 5-amino-1-(5-phospho-D-ribosyl)imidazole + 2 H+ + Phosphate in the cytosol. Phosphoribosylaminoimidazole synthase (EC 6.3.3.1), encoded by WP_088354565.1.
- L-Aspartate + Carbamoyl phosphate → N-Carbamoyl-L-aspartate + H+ + Phosphate in the cytosol. Aspartate carbamoyltransferase (EC 2.1.3.2), encoded by WP_088354385.1.
- (S)-Dihydroorotate + H2O ⇌ N-Carbamoyl-L-aspartate + H+ in the cytosol. Dihydroorotase (EC 3.5.2.3), encoded by WP_088352635.1 or WP_088355182.1.
- ATP + L-Glutamine + H2O + UTP → ADP + CTP + L-Glutamate + 2 H+ + Phosphate in the cytosol. CTP synthase (glutamine) (EC 6.3.4.2), encoded by WP_088352941.1.
- (S)-Dihydroorotate + Ubiquinone-8 → Orotate + Ubiquinol-8 in the cytosol. Dihydoorotic acid dehydrogenase (quinone8), encoded by WP_088353642.1.
- Orotidine 5'-phosphate + Diphosphate ⇌ Orotate + 5-Phospho-alpha-D-ribose 1-diphosphate in the cytosol. Orotate phosphoribosyltransferase (EC 2.4.2.10), encoded by WP_088354633.1.
- L-Glutamine + H2O + 5-Phospho-alpha-D-ribose 1-diphosphate → L-Glutamate + Diphosphate + 5-Phospho-beta-D-ribosylamine in the cytosol. Glutamine phosphoribosyldiphosphate amidotransferase (EC 2.4.2.14), encoded by WP_088354958.1.
- ATP + Glycine + 5-Phospho-beta-D-ribosylamine ⇌ ADP + N1-(5-Phospho-D-ribosyl)glycinamide + H+ + Phosphate in the cytosol. Phosphoribosylglycinamide synthase (EC 6.3.4.13), encoded by WP_088352342.1.
- (S)-Dihydroorotate + Menaquinone 8 → Menaquinol 8 + Orotate in the cytosol. Dihydroorotic acid (menaquinone-8), encoded by WP_088353642.1.
- H2O + IMP + NAD+ → H+ + NADH + Xanthosine 5'-phosphate in the cytosol. IMP dehydrogenase (EC 1.1.1.205), encoded by WP_088352426.1 or WP_088353630.1.
- ATP + Ammonium + Xanthosine 5'-phosphate → AMP + GMP + 2 H+ + Diphosphate in the cytosol. GMP synthase (EC 6.3.5.2), encoded by WP_088353228.1.
- DATP + GMP ⇌ DADP + GDP in the cytosol. Guanylate kinase  GMPdATP (EC 2.7.4.8), encoded by WP_088352762.1.
- ATP + L-Glutamine + H2O + Xanthosine 5'-phosphate → AMP + L-Glutamate + GMP + 2 H+ + Diphosphate in the cytosol. GMP synthase (EC 6.3.5.2), encoded by WP_088353228.1.
- H+ + Orotidine 5'-phosphate → CO2 + UMP in the cytosol. Orotidine-5'-phosphate decarboxylase (EC 4.1.1.23), encoded by WP_088354580.1.
- 5-amino-1-(5-phospho-D-ribosyl)imidazole-4-carboxylate + L-Aspartate + ATP → (S)-2-[5-Amino-1-(5-phospho-D-ribosyl)imidazole-4-carboxamido]succinate + ADP + H+ + Phosphate in the cytosol. Phosphoribosylaminoimidazolesuccinocarboxamide synthase (EC 6.3.2.6), encoded by WP_088354108.1.